Organism: Plicaturopsis crispa FD-325 SS-3. Proteins placed by automatic annotation (unreviewed entries).

Member: cytochrome-c oxidase (EC 7.1.1.9). Genes: PLICRDRAFT_120296 (A0A0C9T3Y3)
  4 Fe(II)-[cytochrome c] + O2 + 8 H(+)(in) = 4 Fe(III)-[cytochrome c] + 2 H2O + 4 H(+)(out) [RHEA:11436]

Pathway: oxidative phosphorylation (energy metabolism) in Plicaturopsis crispa FD-325 SS-3.
